Pathway: Monobactam biosynthesis - Pseudoalteromonas sp. MT33b
KEGG pathway psmb00261
Organism: Pseudoalteromonas sp. MT33b (Prokaryotes > Bacteria > other Gammaproteobacteria > Pseudoalteromonas)
Derived from the reference map by orthology, which does not show that the pathway is active here.
Class: Metabolism > Biosynthesis of other secondary metabolites

Monobactams are beta-lactam antibiotics containing a monocyclic beta-lactam nucleus, which is structurally different from penicillin and cephalosporin core structures with another fused ring. This diagram shows biosynthesis of nocardicin A, a naturally occurring monobactam, via the pentapeptide formed by condensation of L-4-hydroxyphenylglycine (L-pHPG), L-arginine and L-serine. Other naturally occurring monobactams are also shown but the biosynthetic pathway is not yet fully characterized. Sulfazecin and other 3-aminomonobactamic acid derivatives are derived from serine or threonine, and tabtoxinine-beta-lactam is a phytotoxin. Aztreonam, a synthetic monobactam originally isolated as SQ 26,180 from Chromobacterium violaceum, is the first clinically used monobactam.

## Reactions
* L-Aspartate => 4-Phospho-L-aspartate. ATP + L-Aspartate <=> ADP + 4-Phospho-L-aspartate (R00480, EC 2.7.2.4). Catalysed by aspartate kinase: H3302_03940, lysC (H3302_09420); bifunctional aspartokinase / homoserine dehydrogenase 1: thrA (H3302_12220); bifunctional aspartokinase / homoserine dehydrogenase 2: metL (H3302_14060).
* Sulfate => Adenylyl sulfate. ATP + Sulfate <=> Diphosphate + Adenylyl sulfate (R00529, EC 2.7.7.4). Catalysed by sulfate adenylyltransferase subunit 1: cysN (H3302_01615); sulfate adenylyltransferase subunit 2: cysD (H3302_01620).
* Pyruvate + L-Aspartate 4-semialdehyde => (2S,4S)-4-Hydroxy-2,3,4,5-tetrahydrodipicolinate. L-Aspartate 4-semialdehyde + Pyruvate <=> (2S,4S)-4-Hydroxy-2,3,4,5-tetrahydrodipicolinate + H2O (R10147, EC 4.3.3.7). Catalysed by 4-hydroxy-tetrahydrodipicolinate synthase: H3302_01105, dapA (H3302_18725).
* (2S,4S)-4-Hydroxy-2,3,4,5-tetrahydrodipicolinate => 2,3,4,5-Tetrahydrodipicolinate. 2,3,4,5-Tetrahydrodipicolinate + NAD+ + H2O <=> (2S,4S)-4-Hydroxy-2,3,4,5-tetrahydrodipicolinate + NADH + H+ (R04198, EC 1.17.1.8). Catalysed by 4-hydroxy-tetrahydrodipicolinate reductase: dapB (H3302_09525).
* (2S,4S)-4-Hydroxy-2,3,4,5-tetrahydrodipicolinate => 2,3,4,5-Tetrahydrodipicolinate. 2,3,4,5-Tetrahydrodipicolinate + NADP+ + H2O <=> (2S,4S)-4-Hydroxy-2,3,4,5-tetrahydrodipicolinate + NADPH + H+ (R04199, EC 1.17.1.8). Catalysed by 4-hydroxy-tetrahydrodipicolinate reductase: dapB.

## Other genes on the map
* H3302_10280: aspartate-semialdehyde dehydrogenase [K00133; EC 1.2.1.11]
* asd (H3302_19570): aspartate-semialdehyde dehydrogenase [K00133; EC 1.2.1.11]

## Compounds on the reference map, across all species
S-Adenosyl-L-methionine; Pyruvate; L-Aspartate; Sulfate; L-Arginine; L-Serine; L-Tyrosine; L-Threonine; Adenylyl sulfate; L-Aspartate 4-semialdehyde; Isonocardicin A; 3-(4-Hydroxyphenyl)pyruvate; Nocardicin E; Nocardicin A; 4-Phospho-L-aspartate; (S)-4-Hydroxymandelate; 4-Hydroxyphenylglyoxylate; 2,3,4,5-Tetrahydrodipicolinate; N-Acetyl-L-2-amino-6-oxopimelate; L-4-Hydroxyphenylglycine; SQ 26180; Nocardicin C; Isonocardicin C; Nocardicin G; (2S,4S)-4-Hydroxy-2,3,4,5-tetrahydrodipicolinate; C20911; C20912; C20913; C20914; C20915; C20916; Tabtoxin; Tabtoxinine-beta-lactam; Isotabtoxin; Tabtoxinine-delta-lactam; N1-Acetyl-tabtoxinine-beta-lactam; Sulfazecin; MM 42842; 3alpha-Hydroxy-3-aminoacylmonobactamic acid

## Related pathways
* Alanine, aspartate and glutamate metabolism; Glycine, serine and threonine metabolism; Lysine biosynthesis; Phenylalanine, tyrosine and tryptophan biosynthesis
